Vitamin digestion and absorption - Daktulosphaira vitifoliae (grape phylloxera)
KEGG pathway dvt04977
Organism: Daktulosphaira vitifoliae (grape phylloxera) (Eukaryotes > Animals > Insects > other Insecta)
Genes are placed on KEGG's reference pathway by orthology. The organism may not use every step.
Class: Organismal Systems > Digestive system

## Interactions and regulation (reference wiring, genes placed by orthology)
* 126902194 [CUBN] binds Amnionless.
* Cyanocobalamin/Methylcobalamin/Cobamide coenzyme binds 126902194 [CUBN].

## Genes
* 126902194: cubilin [K14616]
* Amnionless (126904472): protein amnionless isoform X1 [K18259]
* MRP (126905820): multidrug resistance-associated protein 1 isoform X1 [K05665; EC 7.6.2.3]
* 126895840: thiamine transporter 2-like [K14610]
* 126896043: thiamine transporter 1-like isoform X1 [K14610]
* 126904260: folate transporter 1-like isoform X1 [K14610]
* 126905637: thiamine transporter 2-like isoform X1 [K14610]
* 126906350: thiamine transporter 1-like [K14610]
* 126899930: solute carrier family 23 member 2 isoform X1 [K14611]
* 126901227: solute carrier family 23 member 1-like isoform X1 [K14611]
* 126899665: proton-coupled folate transporter-like isoform X1 [K14613]
* 126900558: pancreatic triacylglycerol lipase-like isoform X1 [K14073; EC 3.1.1.3]
